GSVIVG01009197001 targets
Vitis vinifera, PlantRegMap

Method: promoter scan with the factor's binding motif, no further support

Genes with the motif in their promoter (938):
GSVIVG01000050001, GSVIVG01000072001, GSVIVG01000091001, GSVIVG01000141001, GSVIVG01000145001, GSVIVG01000150001, GSVIVG01000151001, GSVIVG01000260001, GSVIVG01000386001, GSVIVG01000443001, GSVIVG01000568001, GSVIVG01000669001, GSVIVG01000684001, GSVIVG01000716001, GSVIVG01000720001, GSVIVG01000798001, GSVIVG01001063001, GSVIVG01001075001, GSVIVG01001078001, GSVIVG01001097001, GSVIVG01001111001, GSVIVG01001113001, GSVIVG01001116001, GSVIVG01001147001, GSVIVG01001149001,
GSVIVG01001190001, GSVIVG01001191001, GSVIVG01001305001, GSVIVG01001307001, GSVIVG01001420001, GSVIVG01001816001, GSVIVG01001817001, GSVIVG01001830001, GSVIVG01001843001, GSVIVG01001905001, GSVIVG01001925001, GSVIVG01001951001, GSVIVG01001956001, GSVIVG01001971001, GSVIVG01002055001, GSVIVG01002204001, GSVIVG01002259001, GSVIVG01002467001, GSVIVG01002468001, GSVIVG01002525001, GSVIVG01002646001, GSVIVG01002813001, GSVIVG01002897001, GSVIVG01002931001, GSVIVG01002962001,
GSVIVG01003117001, GSVIVG01003146001, GSVIVG01003153001, GSVIVG01003188001, GSVIVG01003202001, GSVIVG01003208001, GSVIVG01003212001, GSVIVG01003298001, GSVIVG01003301001, GSVIVG01003307001, GSVIVG01003308001, GSVIVG01003333001, GSVIVG01003334001, GSVIVG01003335001, GSVIVG01003340001, GSVIVG01003341001, GSVIVG01003349001, GSVIVG01003381001, GSVIVG01003420001, GSVIVG01003424001, GSVIVG01003427001, GSVIVG01003438001, GSVIVG01003499001, GSVIVG01003527001, GSVIVG01003547001,
GSVIVG01003548001, GSVIVG01003703001, GSVIVG01003705001, GSVIVG01003710001, GSVIVG01003719001, GSVIVG01003721001, GSVIVG01003773001, GSVIVG01003828001, GSVIVG01003836001, GSVIVG01003927001, GSVIVG01003975001, GSVIVG01004000001, GSVIVG01004073001, GSVIVG01004255001, GSVIVG01004323001, GSVIVG01004351001, GSVIVG01004375001, GSVIVG01004464001, GSVIVG01004470001, GSVIVG01004716001, GSVIVG01004722001, GSVIVG01004809001, GSVIVG01004818001, GSVIVG01004820001, GSVIVG01004932001,
GSVIVG01004945001, GSVIVG01005676001, GSVIVG01005680001, GSVIVG01005754001, GSVIVG01005818001, GSVIVG01006248001, GSVIVG01006270001, GSVIVG01006535001, GSVIVG01006653001, GSVIVG01006693001, GSVIVG01006712001, GSVIVG01006772001, GSVIVG01006942001, GSVIVG01007074001, GSVIVG01007116001, GSVIVG01007152001, GSVIVG01007225001, GSVIVG01007226001, GSVIVG01007243001, GSVIVG01007244001, GSVIVG01007268001, GSVIVG01007404001, GSVIVG01007521001, GSVIVG01007578001, GSVIVG01007593001,
GSVIVG01007647001, GSVIVG01007687001, GSVIVG01007726001, GSVIVG01007731001, GSVIVG01007750001, GSVIVG01007754001, GSVIVG01007758001, GSVIVG01007807001, GSVIVG01007840001, GSVIVG01007841001, GSVIVG01007845001, GSVIVG01007865001, GSVIVG01007927001, GSVIVG01007953001, GSVIVG01007988001, GSVIVG01007996001, GSVIVG01007997001, GSVIVG01008016001, GSVIVG01008026001, GSVIVG01008078001, GSVIVG01008184001, GSVIVG01008252001, GSVIVG01008253001, GSVIVG01008277001, GSVIVG01008288001,
GSVIVG01008307001, GSVIVG01008322001, GSVIVG01008355001, GSVIVG01008398001, GSVIVG01008426001, GSVIVG01008453001, GSVIVG01008506001, GSVIVG01008514001, GSVIVG01008526001, GSVIVG01008533001, GSVIVG01008534001, GSVIVG01008576001, GSVIVG01008587001, GSVIVG01008631001, GSVIVG01008635001, GSVIVG01008671001, GSVIVG01008677001, GSVIVG01008683001, GSVIVG01008684001, GSVIVG01008723001, GSVIVG01008855001, GSVIVG01008878001, GSVIVG01008898001, GSVIVG01008915001, GSVIVG01008932001,
GSVIVG01008964001, GSVIVG01008965001, GSVIVG01008967001, GSVIVG01008993001, GSVIVG01008994001, GSVIVG01009037001, GSVIVG01009072001, GSVIVG01009076001, GSVIVG01009141001, GSVIVG01009182001, GSVIVG01009203001, GSVIVG01009238001, GSVIVG01009240001, GSVIVG01009285001, GSVIVG01009330001, GSVIVG01009399001, GSVIVG01009455001, GSVIVG01009464001, GSVIVG01009501001, GSVIVG01009518001, GSVIVG01009558001, GSVIVG01009559001, GSVIVG01009664001, GSVIVG01009671001, GSVIVG01009674001,
GSVIVG01009695001, GSVIVG01009711001, GSVIVG01009719001, GSVIVG01009769001, GSVIVG01009775001, GSVIVG01009787001, GSVIVG01009812001, GSVIVG01009864001, GSVIVG01009871001, GSVIVG01009889001, GSVIVG01009895001, GSVIVG01009901001, GSVIVG01009903001, GSVIVG01009918001, GSVIVG01009919001, GSVIVG01010108001, GSVIVG01010189001, GSVIVG01010232001, GSVIVG01010233001, GSVIVG01010248001, GSVIVG01010291001, GSVIVG01010303001, GSVIVG01010321001, GSVIVG01010448001, GSVIVG01010480001,
GSVIVG01010567001, GSVIVG01010568001, GSVIVG01010662001, GSVIVG01010668001, GSVIVG01010855001, GSVIVG01010948001, GSVIVG01010978001, GSVIVG01010995001, GSVIVG01011001001, GSVIVG01011011001, GSVIVG01011096001, GSVIVG01011104001, GSVIVG01011325001, GSVIVG01011336001, GSVIVG01011346001, GSVIVG01011386001, GSVIVG01011406001, GSVIVG01011423001, GSVIVG01011439001, GSVIVG01011468001, GSVIVG01011502001, GSVIVG01011508001, GSVIVG01011577001, GSVIVG01011584001, GSVIVG01011590001,
GSVIVG01011622001, GSVIVG01011634001, GSVIVG01011679001, GSVIVG01011682001, GSVIVG01011701001, GSVIVG01011742001, GSVIVG01011757001, GSVIVG01011777001, GSVIVG01011842001, GSVIVG01011848001, GSVIVG01011861001, GSVIVG01011904001, GSVIVG01011911001, GSVIVG01012043001, GSVIVG01012051001, GSVIVG01012134001, GSVIVG01012135001, GSVIVG01012149001, GSVIVG01012207001, GSVIVG01012227001, GSVIVG01012453001, GSVIVG01012522001, GSVIVG01012553001, GSVIVG01012562001, GSVIVG01012570001,
GSVIVG01012581001, GSVIVG01012646001, GSVIVG01012655001, GSVIVG01012689001, GSVIVG01012789001, GSVIVG01012838001, GSVIVG01012840001, GSVIVG01012862001, GSVIVG01012876001, GSVIVG01013013001, GSVIVG01013064001, GSVIVG01013067001, GSVIVG01013081001, GSVIVG01013154001, GSVIVG01013164001, GSVIVG01013171001, GSVIVG01013191001, GSVIVG01013360001, GSVIVG01013397001, GSVIVG01013399001, GSVIVG01013404001, GSVIVG01013411001, GSVIVG01013558001, GSVIVG01013740001, GSVIVG01013805001,
GSVIVG01013832001, GSVIVG01013839001, GSVIVG01014068001, GSVIVG01014151001, GSVIVG01014349001, GSVIVG01014440001, GSVIVG01014444001, GSVIVG01014473001, GSVIVG01014576001, GSVIVG01014668001, GSVIVG01014672001, GSVIVG01014673001, GSVIVG01014693001, GSVIVG01014843001, GSVIVG01014997001, GSVIVG01015051001, GSVIVG01015064001, GSVIVG01015065001, GSVIVG01015083001, GSVIVG01015099001, GSVIVG01015103001, GSVIVG01015110001, GSVIVG01015111001, GSVIVG01015145001, GSVIVG01015202001,
GSVIVG01015232001, GSVIVG01015233001, GSVIVG01015234001, GSVIVG01015235001, GSVIVG01015249001, GSVIVG01015250001, GSVIVG01015254001, GSVIVG01015265001, GSVIVG01015273001, GSVIVG01015280001, GSVIVG01015293001, GSVIVG01015358001, GSVIVG01015365001, GSVIVG01015377001, GSVIVG01015396001, GSVIVG01015407001, GSVIVG01015425001, GSVIVG01015445001, GSVIVG01015460001, GSVIVG01015467001, GSVIVG01015488001, GSVIVG01015504001, GSVIVG01015550001, GSVIVG01015589001, GSVIVG01015594001,
GSVIVG01015851001, GSVIVG01015958001, GSVIVG01016020001, GSVIVG01016026001, GSVIVG01016131001, GSVIVG01016141001, GSVIVG01016164001, GSVIVG01016257001, GSVIVG01016265001, GSVIVG01016323001, GSVIVG01016328001, GSVIVG01016337001, GSVIVG01016344001, GSVIVG01016368001, GSVIVG01016390001, GSVIVG01016394001, GSVIVG01016431001, GSVIVG01016453001, GSVIVG01016478001, GSVIVG01016485001, GSVIVG01016567001, GSVIVG01016576001, GSVIVG01016577001, GSVIVG01016588001, GSVIVG01016589001,
GSVIVG01016596001, GSVIVG01016615001, GSVIVG01016700001, GSVIVG01016725001, GSVIVG01016764001, GSVIVG01016775001, GSVIVG01016844001, GSVIVG01016860001, GSVIVG01016881001, GSVIVG01016892001, GSVIVG01016893001, GSVIVG01016979001, GSVIVG01017041001, GSVIVG01017071001, GSVIVG01017155001, GSVIVG01017234001, GSVIVG01017324001, GSVIVG01017338001, GSVIVG01017347001, GSVIVG01017364001, GSVIVG01017448001, GSVIVG01017492001, GSVIVG01017570001, GSVIVG01017648001, GSVIVG01017652001,
GSVIVG01017675001, GSVIVG01017695001, GSVIVG01017699001, GSVIVG01017725001, GSVIVG01017726001, GSVIVG01017761001, GSVIVG01017786001, GSVIVG01017789001, GSVIVG01017893001, GSVIVG01017895001, GSVIVG01017908001, GSVIVG01017923001, GSVIVG01017938001, GSVIVG01018052001, GSVIVG01018087001, GSVIVG01018104001, GSVIVG01018114001, GSVIVG01018171001, GSVIVG01018226001, GSVIVG01018251001, GSVIVG01018290001, GSVIVG01018466001, GSVIVG01018476001, GSVIVG01018514001, GSVIVG01018517001,
GSVIVG01018555001, GSVIVG01018563001, GSVIVG01018666001, GSVIVG01018723001, GSVIVG01018728001, GSVIVG01018803001, GSVIVG01018804001, GSVIVG01018805001, GSVIVG01018838001, GSVIVG01018929001, GSVIVG01018930001, GSVIVG01018934001, GSVIVG01018935001, GSVIVG01018963001, GSVIVG01018981001, GSVIVG01018984001, GSVIVG01019032001, GSVIVG01019034001, GSVIVG01019390001, GSVIVG01019440001, GSVIVG01019448001, GSVIVG01019483001, GSVIVG01019527001, GSVIVG01019542001, GSVIVG01019552001,
GSVIVG01019607001, GSVIVG01019629001, GSVIVG01019643001, GSVIVG01019761001, GSVIVG01019766001, GSVIVG01019771001, GSVIVG01019778001, GSVIVG01019806001, GSVIVG01019815001, GSVIVG01019858001, GSVIVG01019867001, GSVIVG01019911001, GSVIVG01019914001, GSVIVG01019922001, GSVIVG01019927001, GSVIVG01019965001, GSVIVG01019973001, GSVIVG01020070001, GSVIVG01020179001, GSVIVG01020369001, GSVIVG01020551001, GSVIVG01020583001, GSVIVG01020595001, GSVIVG01020608001, GSVIVG01020649001,
GSVIVG01020670001, GSVIVG01020685001, GSVIVG01020835001, GSVIVG01020990001, GSVIVG01021031001, GSVIVG01021096001, GSVIVG01021098001, GSVIVG01021111001, GSVIVG01021196001, GSVIVG01021367001, GSVIVG01021377001, GSVIVG01021382001, GSVIVG01021398001, GSVIVG01021547001, GSVIVG01021574001, GSVIVG01021575001, GSVIVG01021714001, GSVIVG01021807001, GSVIVG01021808001, GSVIVG01021894001, GSVIVG01021896001, GSVIVG01021905001, GSVIVG01021910001, GSVIVG01022033001, GSVIVG01022074001,
GSVIVG01022079001, GSVIVG01022117001, GSVIVG01022145001, GSVIVG01022148001, GSVIVG01022183001, GSVIVG01022193001, GSVIVG01022199001, GSVIVG01022231001, GSVIVG01022242001, GSVIVG01022345001, GSVIVG01022404001, GSVIVG01022633001, GSVIVG01022645001, GSVIVG01022738001, GSVIVG01022807001, GSVIVG01023006001, GSVIVG01023108001, GSVIVG01023154001, GSVIVG01023216001, GSVIVG01023218001, GSVIVG01023241001, GSVIVG01023249001, GSVIVG01023343001, GSVIVG01023420001, GSVIVG01023539001,
GSVIVG01023583001, GSVIVG01023747001, GSVIVG01023805001, GSVIVG01023872001, GSVIVG01023873001, GSVIVG01023978001, GSVIVG01023982001, GSVIVG01024006001, GSVIVG01024022001, GSVIVG01024042001, GSVIVG01024048001, GSVIVG01024055001, GSVIVG01024062001, GSVIVG01024176001, GSVIVG01024200001, GSVIVG01024264001, GSVIVG01024289001, GSVIVG01024325001, GSVIVG01024394001, GSVIVG01024400001, GSVIVG01024542001, GSVIVG01024591001, GSVIVG01024642001, GSVIVG01024643001, GSVIVG01024649001,
GSVIVG01024651001, GSVIVG01024653001, GSVIVG01024707001, GSVIVG01024709001, GSVIVG01024715001, GSVIVG01024721001, GSVIVG01024774001, GSVIVG01024791001, GSVIVG01024794001, GSVIVG01024800001, GSVIVG01024808001, GSVIVG01024825001, GSVIVG01024834001, GSVIVG01024835001, GSVIVG01024945001, GSVIVG01024951001, GSVIVG01024973001, GSVIVG01024980001, GSVIVG01024983001, GSVIVG01024994001, GSVIVG01025019001, GSVIVG01025021001, GSVIVG01025025001, GSVIVG01025028001, GSVIVG01025063001,
GSVIVG01025064001, GSVIVG01025104001, GSVIVG01025110001, GSVIVG01025151001, GSVIVG01025214001, GSVIVG01025230001, GSVIVG01025318001, GSVIVG01025388001, GSVIVG01025389001, GSVIVG01025432001, GSVIVG01025457001, GSVIVG01025490001, GSVIVG01025539001, GSVIVG01025551001, GSVIVG01025559001, GSVIVG01025569001, GSVIVG01025570001, GSVIVG01025581001, GSVIVG01025586001, GSVIVG01025619001, GSVIVG01025638001, GSVIVG01025697001, GSVIVG01025715001, GSVIVG01025730001, GSVIVG01025781001,
GSVIVG01025824001, GSVIVG01025885001, GSVIVG01025897001, GSVIVG01025898001, GSVIVG01026089001, GSVIVG01026242001, GSVIVG01026317001, GSVIVG01026414001, GSVIVG01026462001, GSVIVG01026498001, GSVIVG01026580001, GSVIVG01026602001, GSVIVG01026605001, GSVIVG01026852001, GSVIVG01026869001, GSVIVG01026892001, GSVIVG01026903001, GSVIVG01026935001, GSVIVG01026949001, GSVIVG01026989001, GSVIVG01026991001, GSVIVG01026993001, GSVIVG01026995001, GSVIVG01027007001, GSVIVG01027008001,
GSVIVG01027019001, GSVIVG01027045001, GSVIVG01027153001, GSVIVG01027171001, GSVIVG01027188001, GSVIVG01027262001, GSVIVG01027345001, GSVIVG01027425001, GSVIVG01027506001, GSVIVG01027515001, GSVIVG01027588001, GSVIVG01027589001, GSVIVG01027638001, GSVIVG01027643001, GSVIVG01027829001, GSVIVG01027882001, GSVIVG01027891001, GSVIVG01027902001, GSVIVG01027938001, GSVIVG01027981001, GSVIVG01027984001, GSVIVG01028011001, GSVIVG01028033001, GSVIVG01028082001, GSVIVG01028135001,
GSVIVG01028141001, GSVIVG01028174001, GSVIVG01028176001, GSVIVG01028260001, GSVIVG01028410001, GSVIVG01028423001, GSVIVG01028424001, GSVIVG01028435001, GSVIVG01028469001, GSVIVG01028698001, GSVIVG01028707001, GSVIVG01028728001, GSVIVG01028734001, GSVIVG01028743001, GSVIVG01028829001, GSVIVG01028877001, GSVIVG01028879001, GSVIVG01028941001, GSVIVG01028979001, GSVIVG01029036001, GSVIVG01029152001, GSVIVG01029220001, GSVIVG01029265001, GSVIVG01029288001, GSVIVG01029311001,
GSVIVG01029356001, GSVIVG01029373001, GSVIVG01029374001, GSVIVG01029411001, GSVIVG01029413001, GSVIVG01029496001, GSVIVG01029553001, GSVIVG01029631001, GSVIVG01029634001, GSVIVG01029642001, GSVIVG01029664001, GSVIVG01029943001, GSVIVG01030006001, GSVIVG01030040001, GSVIVG01030048001, GSVIVG01030119001, GSVIVG01030174001, GSVIVG01030182001, GSVIVG01030193001, GSVIVG01030235001, GSVIVG01030264001, GSVIVG01030375001, GSVIVG01030444001, GSVIVG01030453001, GSVIVG01030482001,
GSVIVG01030491001, GSVIVG01030516001, GSVIVG01030525001, GSVIVG01030532001, GSVIVG01030533001, GSVIVG01030537001, GSVIVG01030586001, GSVIVG01030602001, GSVIVG01030626001, GSVIVG01030666001, GSVIVG01030716001, GSVIVG01030767001, GSVIVG01030886001, GSVIVG01030913001, GSVIVG01030954001, GSVIVG01030964001, GSVIVG01031017001, GSVIVG01031115001, GSVIVG01031123001, GSVIVG01031151001, GSVIVG01031163001, GSVIVG01031183001, GSVIVG01031185001, GSVIVG01031211001, GSVIVG01031213001,
GSVIVG01031224001, GSVIVG01031228001, GSVIVG01031231001, GSVIVG01031338001, GSVIVG01031366001, GSVIVG01031397001, GSVIVG01031410001, GSVIVG01031423001, GSVIVG01031425001, GSVIVG01031485001, GSVIVG01031486001, GSVIVG01031487001, GSVIVG01031586001, GSVIVG01031678001, GSVIVG01031709001, GSVIVG01031730001, GSVIVG01031732001, GSVIVG01031736001, GSVIVG01031751001, GSVIVG01031780001, GSVIVG01031815001, GSVIVG01031820001, GSVIVG01031827001, GSVIVG01031937001, GSVIVG01031963001,
GSVIVG01032000001, GSVIVG01032047001, GSVIVG01032138001, GSVIVG01032163001, GSVIVG01032192001, GSVIVG01032335001, GSVIVG01032471001, GSVIVG01032493001, GSVIVG01032521001, GSVIVG01032590001, GSVIVG01032626001, GSVIVG01032628001, GSVIVG01032631001, GSVIVG01032644001, GSVIVG01032658001, GSVIVG01032701001, GSVIVG01032703001, GSVIVG01032718001, GSVIVG01032729001, GSVIVG01032782001, GSVIVG01032797001, GSVIVG01032802001, GSVIVG01032832001, GSVIVG01032857001, GSVIVG01032901001,
GSVIVG01032906001, GSVIVG01032923001, GSVIVG01032956001, GSVIVG01032997001, GSVIVG01033094001, GSVIVG01033112001, GSVIVG01033188001, GSVIVG01033236001, GSVIVG01033240001, GSVIVG01033254001, GSVIVG01033321001, GSVIVG01033357001, GSVIVG01033417001, GSVIVG01033418001, GSVIVG01033469001, GSVIVG01033491001, GSVIVG01033494001, GSVIVG01033511001, GSVIVG01033546001, GSVIVG01033549001, GSVIVG01033577001, GSVIVG01033619001, GSVIVG01033637001, GSVIVG01033645001, GSVIVG01033677001,
GSVIVG01033752001, GSVIVG01033770001, GSVIVG01033863001, GSVIVG01033871001, GSVIVG01033886001, GSVIVG01033892001, GSVIVG01033893001, GSVIVG01033975001, GSVIVG01034042001, GSVIVG01034052001, GSVIVG01034107001, GSVIVG01034121001, GSVIVG01034155001, GSVIVG01034165001, GSVIVG01034171001, GSVIVG01034187001, GSVIVG01034195001, GSVIVG01034208001, GSVIVG01034289001, GSVIVG01034357001, GSVIVG01034376001, GSVIVG01034473001, GSVIVG01034494001, GSVIVG01034510001, GSVIVG01034539001,
GSVIVG01034604001, GSVIVG01034612001, GSVIVG01034683001, GSVIVG01034940001, GSVIVG01034957001, GSVIVG01035000001, GSVIVG01035008001, GSVIVG01035025001, GSVIVG01035030001, GSVIVG01035045001, GSVIVG01035046001, GSVIVG01035047001, GSVIVG01035098001, GSVIVG01035125001, GSVIVG01035204001, GSVIVG01035241001, GSVIVG01035331001, GSVIVG01035342001, GSVIVG01035350001, GSVIVG01035357001, GSVIVG01035383001, GSVIVG01035397001, GSVIVG01035407001, GSVIVG01035409001, GSVIVG01035419001,
GSVIVG01035451001, GSVIVG01035483001, GSVIVG01035519001, GSVIVG01035532001, GSVIVG01035549001, GSVIVG01035556001, GSVIVG01035566001, GSVIVG01035611001, GSVIVG01035613001, GSVIVG01035615001, GSVIVG01035629001, GSVIVG01035652001, GSVIVG01035655001, GSVIVG01035656001, GSVIVG01035658001, GSVIVG01035720001, GSVIVG01035771001, GSVIVG01035772001, GSVIVG01035827001, GSVIVG01035829001, GSVIVG01035863001, GSVIVG01035864001, GSVIVG01035894001, GSVIVG01035904001, GSVIVG01035906001,
GSVIVG01035925001, GSVIVG01035927001, GSVIVG01035929001, GSVIVG01035953001, GSVIVG01035958001, GSVIVG01035984001, GSVIVG01035988001, GSVIVG01035991001, GSVIVG01036049001, GSVIVG01036076001, GSVIVG01036151001, GSVIVG01036156001, GSVIVG01036199001, GSVIVG01036230001, GSVIVG01036266001, GSVIVG01036292001, GSVIVG01036465001, GSVIVG01036507001, GSVIVG01036529001, GSVIVG01036585001, GSVIVG01036594001, GSVIVG01036602001, GSVIVG01036640001, GSVIVG01036651001, GSVIVG01036652001,
GSVIVG01036696001, GSVIVG01036908001, GSVIVG01036920001, GSVIVG01037008001, GSVIVG01037011001, GSVIVG01037037001, GSVIVG01037045001, GSVIVG01037186001, GSVIVG01037233001, GSVIVG01037250001, GSVIVG01037296001, GSVIVG01037359001, GSVIVG01037444001, GSVIVG01037491001, GSVIVG01037540001, GSVIVG01037653001, GSVIVG01037711001, GSVIVG01037714001, GSVIVG01037758001, GSVIVG01037837001, GSVIVG01037858001, GSVIVG01037859001, GSVIVG01037860001, GSVIVG01037864001, GSVIVG01038096001,
GSVIVG01038166001, GSVIVG01038204001, GSVIVG01038286001, GSVIVG01038522001, GSVIVG01038531001, GSVIVG01038551001, GSVIVG01038557001, GSVIVG01038580001, GSVIVG01038595001, GSVIVG01038623001, GSVIVG01038672001, GSVIVG01038705001, GSVIVG01038764001
